O-Antigen nucleotide sugar biosynthesis - Arenibacter algicola
KEGG pathway aalg00541
Organism: Arenibacter algicola (Prokaryotes > Bacteria > Bacteroidota > Arenibacter)
Derived from the reference map by orthology, which does not show that the pathway is active here.
Class: Metabolism > Glycan biosynthesis and metabolism

## CMP-KDO biosynthesis, ribulose-5P => CMP-KDO (module M00063, complete in this genome)
(1) D-Ribulose 5-phosphate <=> D-Arabinose 5-phosphate. D-Arabinose 5-phosphate <=> D-Ribulose 5-phosphate (R01530, EC 5.3.1.13). Catalysed by arabinose-5-phosphate isomerase: kdsD (AREALGSMS7_02773).
(2) D-Arabinose 5-phosphate => 3-Deoxy-D-manno-octulosonate 8-phosphate. 3-Deoxy-D-manno-octulosonate 8-phosphate + Orthophosphate <=> Phosphoenolpyruvate + D-Arabinose 5-phosphate + H2O (R03254, EC 2.5.1.55). Catalysed by 2-dehydro-3-deoxyphosphooctonate aldolase (KDO 8-P synthase): kdsA (AREALGSMS7_02614).
(3) 3-Deoxy-D-manno-octulosonate 8-phosphate => 3-Deoxy-D-manno-octulosonate. 3-Deoxy-D-manno-octulosonate 8-phosphate + H2O <=> 3-Deoxy-D-manno-octulosonate + Orthophosphate (R03350, EC 3.1.3.45). Catalysed by 3-deoxy-D-manno-octulosonate 8-phosphate phosphatase (KDO 8-P phosphatase): kdsC (AREALGSMS7_03868).
(4) 3-Deoxy-D-manno-octulosonate => CMP-3-deoxy-D-manno-octulosonate. CTP + 3-Deoxy-D-manno-octulosonate <=> Diphosphate + CMP-3-deoxy-D-manno-octulosonate (R03351, EC 2.7.7.38). Catalysed by 3-deoxy-manno-octulosonate cytidylyltransferase (CMP-KDO synthetase): kdsB (AREALGSMS7_02860).

## dTDP-L-Rha biosynthesis, Glc-1P => dTDP-L-Rha (module M00793, complete in this genome)
(1) D-Glucose 1-phosphate => dTDP-glucose. dTTP + D-Glucose 1-phosphate <=> Diphosphate + dTDP-glucose (R02328, EC 2.7.7.24). Catalysed by glucose-1-phosphate thymidylyltransferase: rfbA (AREALGSMS7_03271).
(2) dTDP-glucose => dTDP-4-oxo-6-deoxy-D-glucose. dTDP-glucose <=> dTDP-4-oxo-6-deoxy-D-glucose + H2O (R06513, EC 4.2.1.46). Catalysed by dTDP-glucose 4,6-dehydratase: AREALGSMS7_01408, rfbB (AREALGSMS7_03272).
(3) dTDP-4-oxo-6-deoxy-D-glucose <=> dTDP-4-dehydro-beta-L-rhamnose (R06514, EC 5.1.3.13). Catalysed by dTDP-4-dehydrorhamnose 3,5-epimerase: rfbC (AREALGSMS7_01419).
(4) dTDP-4-dehydro-beta-L-rhamnose => dTDP-L-rhamnose. dTDP-L-rhamnose + NADP+ <=> dTDP-4-dehydro-beta-L-rhamnose + NADPH + H+ (R02777, EC 1.1.1.133). Catalysed by dTDP-4-dehydrorhamnose reductase: rmlD (AREALGSMS7_01418).

## UDP-GalNAcA biosynthesis, UDP-GlcNAc => UDP-GalNAcA (module M01036, complete in this genome)
(1) UDP-N-acetyl-alpha-D-glucosamine => UDP-N-acetyl-2-amino-2-deoxy-D-glucuronate. UDP-N-acetyl-alpha-D-glucosamine + 2 NAD+ + H2O <=> UDP-N-acetyl-2-amino-2-deoxy-D-glucuronate + 2 NADH + 2 H+ (R00421, EC 1.1.1.136). Catalysed by UDP-N-acetyl-D-glucosamine/UDP-N-acetyl-D-galactosamine dehydrogenase: wbpA (AREALGSMS7_03252).
(2) UDP-N-acetyl-2-amino-2-deoxy-D-glucuronate <=> UDP-N-acetyl-D-galactosaminuronic acid (R08706, EC 5.1.3.45). Catalysed by UDP-N-acetylglucosamine/UDP-N-acetyl-alpha-D-glucosaminouronate 4-epimerase: AREALGSMS7_03250.
(3) From the substrate of step 1: UDP-N-acetyl-alpha-D-glucosamine <=> UDP-N-acetyl-D-galactosamine (R00418, EC 5.1.3.7). Catalysed by UDP-N-acetylglucosamine/UDP-N-acetyl-alpha-D-glucosaminouronate 4-epimerase: AREALGSMS7_03250.
(4) UDP-N-acetyl-D-galactosamine => UDP-N-acetyl-D-galactosaminuronic acid. UDP-N-acetyl-D-galactosamine + 2 NAD+ + H2O <=> UDP-N-acetyl-D-galactosaminuronic acid + 2 NADH + 2 H+ (R06894, EC 1.1.1.-). Catalysed by UDP-N-acetyl-D-glucosamine/UDP-N-acetyl-D-galactosamine dehydrogenase: wbpA.

## GDP-L-Fuc biosynthesis, GDP-Man => GDP-L-Fuc (module M01016, complete in this genome)
(1) GDP-mannose => GDP-4-dehydro-6-deoxy-D-mannose. GDP-mannose <=> GDP-4-dehydro-6-deoxy-D-mannose + H2O (R00888, EC 4.2.1.47). Catalysed by GDPmannose 4,6-dehydratase: AREALGSMS7_03260, AREALGSMS7_04568.
(2) GDP-4-dehydro-6-deoxy-D-mannose => GDP-L-fucose. GDP-L-fucose + NADP+ <=> GDP-4-dehydro-6-deoxy-D-mannose + NADPH + H+ (R05692, EC 1.1.1.271). Catalysed by GDP-L-fucose synthase: AREALGSMS7_03261, AREALGSMS7_04569.

## UDP-ManNAcA biosynthesis, UDP-GlcNAc => UDP-ManNAcA (module M01014, complete in this genome)
(1) UDP-N-acetyl-alpha-D-glucosamine <=> UDP-N-acetyl-D-mannosamine (R00420, EC 5.1.3.14). Catalysed by UDP-N-acetylglucosamine 2-epimerase (non-hydrolysing): wecB (AREALGSMS7_03257).
(2) UDP-N-acetyl-D-mannosamine => UDP-N-acetyl-D-mannosaminouronate. UDP-N-acetyl-D-mannosamine + 2 NAD+ + H2O <=> UDP-N-acetyl-D-mannosaminouronate + 2 NADH + 2 H+ (R03317, EC 1.1.1.336). Catalysed by UDP-N-acetyl-D-mannosaminuronic acid dehydrogenase: wecC (AREALGSMS7_03258).

## CDP-Abe biosynthesis, Glc-1P => CDP-Abe (module M01030, partly present)
(1) D-Glucose 1-phosphate <=> CDP-glucose. CTP + D-Glucose 1-phosphate <=> Diphosphate + CDP-glucose (R00956, EC 2.7.7.33). Catalysed by glucose-1-phosphate cytidylyltransferase: rfbF (AREALGSMS7_03237).
(2) CDP-glucose => CDP-4-dehydro-6-deoxy-D-glucose. CDP-glucose <=> CDP-4-dehydro-6-deoxy-D-glucose + H2O (R02426, EC 4.2.1.45). Catalysed by CDP-glucose 4,6-dehydratase: rfbG (AREALGSMS7_03238).
(3) CDP-4-dehydro-6-deoxy-D-glucose => CDP-4-dehydro-3,6-dideoxy-D-glucose. Reaction R03391 or R03392. No gene is listed for this step.
(4) CDP-4-dehydro-3,6-dideoxy-D-glucose => CDP-abequose. Reaction R08711. No gene is listed for this step.

## Further reactions
* UDP-glucose => UDP-glucuronate. UDP-glucose + H2O + 2 NAD+ <=> UDP-glucuronate + 2 NADH + 2 H+ (R00286, EC 1.1.1.22). Catalysed by UDPglucose 6-dehydrogenase: tuaD (AREALGSMS7_03251).
* UDP-2-acetamido-2-deoxy-alpha-D-ribo-hex-3-uluronate => UDP-2-acetamido-3-amino-2,3-dideoxy-alpha-D-glucuronate. UDP-2-acetamido-2-deoxy-alpha-D-ribo-hex-3-uluronate + L-Glutamate <=> UDP-2-acetamido-3-amino-2,3-dideoxy-alpha-D-glucuronate + 2-Oxoglutarate (R10141, EC 2.6.1.98). Catalysed by UDP-2-acetamido-2-deoxy-ribo-hexuluronate aminotransferase: wbpE (AREALGSMS7_02203).
* D-Mannose 1-phosphate <=> GDP-mannose. GTP + D-Mannose 1-phosphate <=> Diphosphate + GDP-mannose (R00885, EC 2.7.7.13). Catalysed by mannose-1-phosphate guanylyltransferase: algA (AREALGSMS7_00413).
* N-Acetylneuraminate => N-Acetyl-D-mannosamine. N-Acetylneuraminate <=> N-Acetyl-D-mannosamine + Pyruvate (R01811, EC 4.1.3.3). Catalysed by N-acetylneuraminate lyase: AREALGSMS7_02038, AREALGSMS7_04068.

## Modules complete in this genome
* CMP-KDO biosynthesis, ribulose-5P => CMP-KDO (M00063)
* dTDP-L-Rha biosynthesis, Glc-1P => dTDP-L-Rha (M00793)
* GDP-L-Fuc biosynthesis, GDP-Man => GDP-L-Fuc (M01016)
* UDP-GalNAcA biosynthesis, UDP-GlcNAc => UDP-GalNAcA (M01036)
* UDP-ManNAcA biosynthesis, UDP-GlcNAc => UDP-ManNAcA (M01014)
